Organism: Sinocyclocheilus rhinocerous. Proteins placed by automatic annotation (unreviewed entries).

Sub-pathway: (S)-lactate from pyruvate
Step 1 of 1: L-lactate dehydrogenase (EC 1.1.1.27). Genes: ldhbb (A0A673HZM3), LOC107744904 (A0A673I2J0), ldhba (A0A673JRP5), LOC107707550 (A0A673JXQ8), LOC107732284 (A0A673ML87), LOC107709949 (A0A673N1M1)
  (S)-lactate + NAD(+) = pyruvate + NADH + H(+) [RHEA:23444]

Pathway: pyruvate fermentation to lactate (fermentation) in Sinocyclocheilus rhinocerous.
